Siroheme biosynthesis in Marinobacterium stanieri

Class: Porphyrin-containing compound metabolism. Proteins placed by automatic annotation (unreviewed entries).

Sub-pathway: precorrin-2 from uroporphyrinogen III
Step 1 of 1: uroporphyrinogen-III C-methyltransferase (EC 2.1.1.107); precorrin-2 dehydrogenase (EC 1.3.1.76); sirohydrochlorin ferrochelatase (EC 4.99.1.4). Genes: cysG (SAMN05421647_107227, A0A1N6UU42)
  uroporphyrinogen III + 2 S-adenosyl-L-methionine = precorrin-2 + 2 S-adenosyl-L-homocysteine + H(+) [RHEA:32459]
  precorrin-2 + NAD(+) = sirohydrochlorin + NADH + 2 H(+) [RHEA:15613]
  siroheme + 2 H(+) = sirohydrochlorin + Fe(2+) [RHEA:24360]

Not placed at a step:
Other members. Genes: SAMN05421647_101506 (A0A1N6NR56)
